# Amino sugar and nucleotide sugar metabolism - Methylobacterium indicum
KEGG pathway mind00520
Organism: Methylobacterium indicum (Prokaryotes > Bacteria > Alphaproteobacteria > Methylobacterium)
Projected from a reference pathway through KEGG orthologs, so not all of it need apply to this organism.
Class: Metabolism > Glycan biosynthesis and metabolism

[UDP-MurNAc biosynthesis, Fru-6P => UDP-MurNAc (module M00995, complete in this genome)]
(1) D-Fructose 6-phosphate => D-Glucosamine 6-phosphate. L-Glutamine + D-Fructose 6-phosphate <=> L-Glutamate + D-Glucosamine 6-phosphate (R00768, EC 2.6.1.16). Catalysed by glutamine---fructose-6-phosphate transaminase (isomerizing): mvi_62240, glmS (mvi_40760).
(2) D-Glucosamine 6-phosphate <=> alpha-D-Glucosamine 1-phosphate. alpha-D-Glucosamine 1-phosphate <=> D-Glucosamine 6-phosphate (R02060, EC 5.4.2.10). Catalysed by phosphoglucosamine mutase: glmM (mvi_48260).
(3) alpha-D-Glucosamine 1-phosphate => N-Acetyl-alpha-D-glucosamine 1-phosphate. Acetyl-CoA + alpha-D-Glucosamine 1-phosphate <=> CoA + N-Acetyl-alpha-D-glucosamine 1-phosphate (R05332, EC 2.3.1.157). Catalysed by bifunctional UDP-N-acetylglucosamine pyrophosphorylase / glucosamine-1-phosphate N-acetyltransferase: glmU (mvi_40750), mvi_13610.
(4) N-Acetyl-alpha-D-glucosamine 1-phosphate => UDP-N-acetyl-alpha-D-glucosamine. UTP + N-Acetyl-alpha-D-glucosamine 1-phosphate <=> Diphosphate + UDP-N-acetyl-alpha-D-glucosamine (R00416, EC 2.7.7.23). Catalysed by bifunctional UDP-N-acetylglucosamine pyrophosphorylase / glucosamine-1-phosphate N-acetyltransferase: glmU, mvi_13610.
(5) UDP-N-acetyl-alpha-D-glucosamine => UDP-N-acetyl-3-(1-carboxyvinyl)-D-glucosamine. Phosphoenolpyruvate + UDP-N-acetyl-alpha-D-glucosamine <=> UDP-N-acetyl-3-(1-carboxyvinyl)-D-glucosamine + Orthophosphate (R00660, EC 2.5.1.7). Catalysed by UDP-N-acetylglucosamine 1-carboxyvinyltransferase: murA (mvi_14220).
(6) UDP-N-acetyl-3-(1-carboxyvinyl)-D-glucosamine => UDP-N-acetylmuramate. UDP-N-acetylmuramate + NAD+ <=> UDP-N-acetyl-3-(1-carboxyvinyl)-D-glucosamine + NADH + H+ (R03191, EC 1.3.1.98). Catalysed by UDP-N-acetylmuramate dehydrogenase: murB (mvi_37570). Alternatively: UDP-N-acetylmuramate + NADP+ <=> UDP-N-acetyl-3-(1-carboxyvinyl)-D-glucosamine + NADPH + H+ (R03192, EC 1.3.1.98). Catalysed by UDP-N-acetylmuramate dehydrogenase: murB.

[UDP-Glc biosynthesis, Glc => UDP-Glc (module M00549, complete in this genome)]
(1) alpha-D-Glucose => alpha-D-Glucose 6-phosphate. ATP + alpha-D-Glucose <=> ADP + alpha-D-Glucose 6-phosphate (R01786, EC 2.7.1.2). Catalysed by glucokinase: glk (mvi_50170).
(2) alpha-D-Glucose 6-phosphate <=> D-Glucose 1-phosphate. D-Glucose 1-phosphate <=> alpha-D-Glucose 6-phosphate (R00959, EC 5.4.2.2). Catalysed by phosphoglucomutase: pgm (mvi_43600).
(3) D-Glucose 1-phosphate <=> UDP-glucose. UTP + D-Glucose 1-phosphate <=> Diphosphate + UDP-glucose (R00289, EC 2.7.7.9). Catalysed by UTP--glucose-1-phosphate uridylyltransferase: galU (mvi_29370).

[GDP-Man biosynthesis, Fru-6P => GDP-Man (module M01000, complete in this genome)]
(1) D-Fructose 6-phosphate <=> D-Mannose 6-phosphate. D-Mannose 6-phosphate <=> D-Fructose 6-phosphate (R00772, EC 5.3.1.8). Catalysed by mannose-1-phosphate guanylyltransferase / mannose-6-phosphate isomerase: manC (mvi_42360).
(2) D-Mannose 6-phosphate <=> D-Mannose 1-phosphate (R01818, EC 5.4.2.8). Catalysed by phosphomannomutase: noeK (mvi_23950).
(3) D-Mannose 1-phosphate <=> GDP-mannose. GTP + D-Mannose 1-phosphate <=> Diphosphate + GDP-mannose (R00885, EC 2.7.7.13). Catalysed by mannose-1-phosphate guanylyltransferase / mannose-6-phosphate isomerase: manC.

[UDP-GlcA/GalA biosynthesis, UDP-Glc => UDP-GlcA => UDP-GalA (module M00999, complete in this genome)]
(1) UDP-glucose => UDP-glucuronate. UDP-glucose + H2O + 2 NAD+ <=> UDP-glucuronate + 2 NADH + 2 H+ (R00286, EC 1.1.1.22). Catalysed by UDPglucose 6-dehydrogenase: ugdH_1 (mvi_20860), ugdH_2 (mvi_28000).
(2) UDP-glucuronate <=> UDP-D-galacturonate (R01385, EC 5.1.3.6). Catalysed by UDP-glucuronate 4-epimerase: mvi_16900, mvi_20940.

[UDP-MurNAc biosynthesis, anhMurNAc => UDP-MurNAc (module M00996, partly present)]
(1) 1,6-Anhydro-N-acetyl-beta-muramate => N-Acetylmuramic acid 6-phosphate. ATP + 1,6-Anhydro-N-acetyl-beta-muramate + H2O <=> ADP + N-Acetylmuramic acid 6-phosphate (R12755, EC 2.7.1.170). Catalysed by anhydro-N-acetylmuramic acid kinase: anmK (mvi_10880).
(2) N-Acetylmuramic acid 6-phosphate => N-Acetylmuramate. Reaction R11785. No gene is listed for this step.
(3) N-Acetylmuramate => N-Acetylmuramic acid alpha-1-phosphate. N-Acetylmuramate + ATP <=> N-Acetylmuramic acid alpha-1-phosphate + ADP (R11024, EC 2.7.1.221). Catalysed by N-acetylmuramate 1-kinase: mvi_34950.
(4) N-Acetylmuramic acid alpha-1-phosphate => UDP-N-acetylmuramate. N-Acetylmuramic acid alpha-1-phosphate + UTP <=> UDP-N-acetylmuramate + Diphosphate (R11025, EC 2.7.7.99). Catalysed by N-acetyl-alpha-D-muramate 1-phosphate uridylyltransferase: galF (mvi_34940).

[Further reactions]
UDP-glucose <=> UDP-alpha-D-galactose (R00291, EC 5.1.3.2). Catalysed by UDP-glucose 4-epimerase: mvi_46980, mvi_29380.
N-Acetyl-D-glucosamine => N-Acetyl-alpha-D-glucosamine 1-phosphate. N-Acetyl-D-glucosamine + ATP <=> N-Acetyl-alpha-D-glucosamine 1-phosphate + ADP (R08968, EC 2.7.1.162, 2.7.1.-). Catalysed by N-acetylmuramate 1-kinase: mvi_34950.
Chitobiose => N-Acetyl-D-glucosamine. Chitobiose + H2O <=> 2 N-Acetyl-D-glucosamine (R00022, EC 3.2.1.52). Catalysed by beta-N-acetylhexosaminidase: mvi_30540.
alpha-D-Glucose 6-phosphate <=> beta-D-Fructose 6-phosphate (R02740, EC 5.3.1.9). Catalysed by transaldolase / glucose-6-phosphate isomerase: mvi_32840.
alpha-D-Glucose 6-phosphate <=> D-Fructose 6-phosphate (R13199, EC 5.3.1.9). Catalysed by transaldolase / glucose-6-phosphate isomerase: mvi_32840.
D-Mannose => D-Mannose 6-phosphate. Protein N(pi)-phospho-L-histidine + D-Mannose <=> Protein histidine + D-Mannose 6-phosphate (R02630, EC 2.7.1.191). Catalysed by mannose PTS system EIIA component: mvi_18300.
GDP-L-fucose <=> GDP-4-dehydro-6-deoxy-D-mannose. GDP-L-fucose + NADP+ <=> GDP-4-dehydro-6-deoxy-D-mannose + NADPH + H+ (R05692, EC 1.1.1.271). Catalysed by GDP-L-fucose synthase: fcl (mvi_16580).
D-Fructose => D-Fructose 6-phosphate. ATP + D-Fructose <=> ADP + D-Fructose 6-phosphate (R00760, EC 2.7.1.4). Catalysed by fructokinase: mvi_53570, mvi_33200.

[Other genes on the map]
mvi_25390: UDP-N-acetyl-D-glucosamine dehydrogenase [K13015; EC 1.1.1.136]
capL (mvi_20850): UDP-N-acetyl-D-galactosamine dehydrogenase [K02474; EC 1.1.1.136, 1.1.1.-]
gmd (mvi_16570): GDP-mannose 4,6-dehydratase [K01711; EC 4.2.1.47]

[Modules complete in this genome]
UDP-Glc biosynthesis, Glc => UDP-Glc (M00549)
UDP-GlcNAc biosynthesis, prokaryotes, Fru-6P => UDP-GlcNAc (M00909)
UDP-MurNAc biosynthesis, Fru-6P => UDP-MurNAc (M00995)
UDP-GlcA/GalA biosynthesis, UDP-Glc => UDP-GlcA => UDP-GalA (M00999)
GDP-Man biosynthesis, Fru-6P => GDP-Man (M01000)
